# AA168G00010 targets

Organism: Aethionema arabicum
Source: PlantRegMap
Method: promoter motif matches that lie in conserved elements or pass the FunTFBS conservation filter

Targets with a functional binding site (FunTFBS) (29):
AA102G00231, AA10G00101, AA10G00412, AA1G00003, AA1G00051, AA21G00157, AA26G00403, AA27G00066, AA2G00108, AA31G00410, AA31G00426, AA32G00092, AA32G00717, AA35G00063, AA38G00066, AA39G00106, AA39G00679, AA44G00442, AA4G00307, AA54G00203, AA55G00032, AA55G00062, AA57G00219, AA5G00007, AA61G00281,
AA63G00018, AA6G00256, AA8G00063, AA96G00087

Targets with a motif in a conserved element (133):
AA10G00146, AA19G00395, AA44G00405, AA21G00098, AA19G00392, AA53G01353, AA56G00048, AA32G01173, AA33G00299, AA31G00541, AA63G00032, AA7G00066, AA4G00061, AA43G00038, AA53G00157, AA40G00270, AA19G00400, AA3G00216, AA26G00049, AA8G00171, AA19G00390, AA61G00625, AA97G00028, AA61G00588, AA53G00149,
AA26G00041, AA2G00224, AA40G00082, AA320G00005, AA53G00153, AA12G00177, AA18G00234, AA26G00233, AA21G00188, AA347G00008, AA18G00054, AA8G00229, AA32G01094, AA57G00162, AA19G00396, AA31G00737, AA31G00779, AA439G00001, AA19G00397, AA53G00156, AA32G00948, AA53G00150, AA32G00095, AA53G00155, AA21G00531,
AA61G00063, AA19G00394, AA19G00399, AA4G00115, AA53G00146, AA19G00401, AA31G00020, AA54G00329, AA32G00462, AA19G00391, AA19G00393, AA19G00281, AA168G00004, AA53G00151, AA111G00006, AA16G00067, AA40G00542, AA57G00142, AA53G00148, AA102G00066, AA18G00086, AA44G00388, AA53G00147, AA55G00036, AA19G00358,
AA47G00004, AA108G00010, AA30G00267, AA4G00306, AA3G00021, AA33G00010, AA26G00134, AA93G00074, AA40G00271, AA49G00055, AA53G00152, AA18G00156, AA39G00448, AA44G00389, AA63G00055, AA26G00040, AA29G00226, AA39G00026, AA26G00331, AA3G00232, AA57G00395, AA22G00052, AA23G00087, AA29G00269, AA44G00224,
AA102G00033, AA25G00146, AA15G00296, AA21G00028, AA21G00029, AA118G00020, AA15G00178, AA26G00467, AA52G00057, AA25G00147, AA53G00154, AA37G00179, AA31G00031, AA4G00320, AA10G00473, AA47G00011, AA31G00166, AA131G00012, AA207G00003, AA8G00007, AA39G00102, AA54G00374, AA53G00455, AA53G01241, AA26G00282,
AA63G00033, AA12G00188, AA39G00414, AA98G00017, AA19G00398, AA31G00885, AA18G00119, AA46G00117
